Phospholipid metabolism in Nonomuraea turkmeniaca

Class: Lipid metabolism. Proteins placed by automatic annotation (unreviewed entries).

Member: phosphate acyltransferase (EC 2.3.1.274). Genes: plsX (ETD86_49630, A0A5S4EWP8)
  a fatty acyl-[ACP] + phosphate = an acyl phosphate + holo-[ACP] [RHEA:42292]
Other members. Genes: pgsA (ETD86_39715, A0A5S4F2R0), ETD86_30495 (A0A5S4F9K8)
